Organism: Glycine soja

Inferred computationally, by protein orthology, from the curated rice pathway; names of forms and residue numbers follow that pathway's proteins.

Steps in order:

Step 1: Adenosylmethionine decarboxylase
Inputs: AdoMet
Outputs: CO2 + dc-AdoMet
Takes place in: cytosol
Catalysed by: LOC114392659, adenosylmethionine decarboxylase activity (EC 4.1.1.50)
Where:
  AdoMet = S-adenosyl-L-methionine zwitterion
  dc-AdoMet = S-adenosylmethioninaminium
Next: step 2
Leads on, in another pathway, to: Spermine synthase

Step 2: Spermidine synthase
Inputs: Putrescine + dc-AdoMet
Outputs: MTAD + SPM
Takes place in: cytosol
Catalysed by: spermidine synthase, spermidine synthase activity (EC 2.5.1.16)
Where:
  Putrescine = 1,4-butanediammonium
  MTAD = 5'-S-methyl-5'-thioadenosine
  SPM = spermidine(3+)
  spermidine synthase = any of Homologues of spermidine synthase (LOC_OS06G33710.1), Homologues of spermidine synthase (LOC_OS07G22600.1)
  Homologues of spermidine synthase (LOC_OS06G33710.1) = any of LOC114401984, LOC114415530, LOC114410313
  Homologues of spermidine synthase (LOC_OS07G22600.1) = any of LOC114414034, LOC114411949, LOC114391877, LOC114410855, LOC114411936, LOC114391993
Follows, from another pathway: N-carbamoylputrescine amidase

Members (10): LOC114391877, LOC114391993, LOC114392659, LOC114401984, LOC114410313, LOC114410855, LOC114411936, LOC114411949, LOC114414034, LOC114415530

Pathway: Spermidine biosynthesis
Plant Reactome R-GSO-1119343; GO: spermidine biosynthetic process (GO:0008295)

Part of: Amine and polyamine biosynthesis